AGORA2 Victivallis vadensis DSM 14823: Terpenoid backbone biosynthesis
Organism: Victivallis vadensis DSM 14823
14 reactions and 8 genes.

- Glyceraldehyde 3-phosphate + proton + Pyruvate -> Carbon dioxide + 1-deoxy-D-xylulose 5-phosphate in the cytosol. 1-deoxy-D-xylulose 5-phosphate synthase (EC 4.1.3.37), encoded by Victivallis_vadensis_DSM_14823__.RAST.CDS.2657.
- 1-deoxy-D-xylulose 5-phosphate + proton + Nicotinamide adenine dinucleotide phosphate - reduced <-> 2-C-methyl-D-erythritol 4-phosphate + Nicotinamide adenine dinucleotide phosphate in the cytosol. 1-deoxy-D-xylulose reductoisomerase, reversible (EC 1.1.1.267), encoded by Victivallis_vadensis_DSM_14823__.RAST.CDS.2517.
- 2-C-methyl-D-erythritol 4-phosphate + CTP + proton -> 4-(cytidine 5-diphospho)-2-C-methyl-D-erythritol + Diphosphate in the cytosol. 2-C-methyl-D-erythritol 4-phosphate cytidylyltransferase (EC 2.7.7.60), encoded by Victivallis_vadensis_DSM_14823__.RAST.CDS.2877.
- 4-(cytidine 5-diphospho)-2-C-methyl-D-erythritol + ATP -> 2-phospho-4-(cytidine 5-diphospho)-2-C-methyl-D-erythritol + ADP + proton in the cytosol. 4-(cytidine 5-diphospho)-2-C-methyl-D-erythritol kinase (EC 2.7.1.148), encoded by Victivallis_vadensis_DSM_14823__.RAST.CDS.2275.
- 2-phospho-4-(cytidine 5-diphospho)-2-C-methyl-D-erythritol -> 2-C-methyl-D-erythritol 2,4-cyclodiphosphate + CMP in the cytosol. 2-C-methyl-D-erythritol 2,4-cyclodiphosphate synthase (EC 4.6.1.12), encoded by Victivallis_vadensis_DSM_14823__.RAST.CDS.2521.
- 2-C-methyl-D-erythritol 2,4-cyclodiphosphate + Nicotinamide adenine dinucleotide - reduced -> 1-hydroxy-2-methyl-2-(E)-butenyl 4-diphosphate + Water + Nicotinamide adenine dinucleotide in the cytosol. 2C-methyl-D-erythritol 2,4 cyclodiphosphate dehydratase (EC 1.17.7.1), encoded by Victivallis_vadensis_DSM_14823__.RAST.CDS.2514.
- 1-hydroxy-2-methyl-2-(E)-butenyl 4-diphosphate + proton + Nicotinamide adenine dinucleotide - reduced -> Dimethylallyl diphosphate + Water + Nicotinamide adenine dinucleotide in the cytosol. 1-hydroxy-2-methyl-2-(E)-butenyl 4-diphosphate reductase (dmpp) (EC 1.17.1.2), encoded by Victivallis_vadensis_DSM_14823__.RAST.CDS.1330.
- 1-hydroxy-2-methyl-2-(E)-butenyl 4-diphosphate + proton + Nicotinamide adenine dinucleotide phosphate - reduced <-> Dimethylallyl diphosphate + Water + Nicotinamide adenine dinucleotide phosphate in the cytosol. 4-hydroxy-3-methylbut-2-enyl diphosphate reductase (NADP), reversible (EC 1.17.1.2), encoded by Victivallis_vadensis_DSM_14823__.RAST.CDS.1330.
- 1-hydroxy-2-methyl-2-(E)-butenyl 4-diphosphate + proton + Nicotinamide adenine dinucleotide - reduced -> Water + Isopentenyl diphosphate + Nicotinamide adenine dinucleotide in the cytosol. 1-hydroxy-2-methyl-2-(E)-butenyl 4-diphosphate reductase (ipdp) (EC 1.17.1.2), encoded by Victivallis_vadensis_DSM_14823__.RAST.CDS.1330.
- 2-trans,6-trans,10-trans-geranylgeranyl diphosphate(3-) + Isopentenyl diphosphate -> all-trans-Pentaprenyl diphosphate + Diphosphate in the cytosol. geranylgeranyltranstransferase (EC 2.5.1.81), encoded by Victivallis_vadensis_DSM_14823__.RAST.CDS.840.
- Isopentenyl diphosphate + all-trans-Pentaprenyl diphosphate -> all-trans-Hexaprenyl diphosphate + Diphosphate in the cytosol. trans-pentaprenyltranstransferase (EC 2.5.1.90), encoded by Victivallis_vadensis_DSM_14823__.RAST.CDS.840.
- all-trans-Hexaprenyl diphosphate + Isopentenyl diphosphate -> all-trans-Heptaprenyl diphosphate + Diphosphate in the cytosol. trans-hexaprenyltranstransferase (EC 2.5.1.30), encoded by Victivallis_vadensis_DSM_14823__.RAST.CDS.840.
- all-trans-Heptaprenyl diphosphate + Isopentenyl diphosphate -> all-trans-Octaprenyl diphosphate + Diphosphate in the cytosol. all-trans-Heptaprenyltransferase (EC 2.5.1.90), encoded by Victivallis_vadensis_DSM_14823__.RAST.CDS.840.
- 1-hydroxy-2-methyl-2-(E)-butenyl 4-diphosphate + proton + Nicotinamide adenine dinucleotide phosphate - reduced -> Water + Isopentenyl diphosphate + Nicotinamide adenine dinucleotide phosphate in the cytosol. isopentenyl-diphosphateNAD(P)+ oxidoreductase (EC 1.17.1.2), encoded by Victivallis_vadensis_DSM_14823__.RAST.CDS.1330.

Genes: Victivallis_vadensis_DSM_14823__.RAST.CDS.2275, Victivallis_vadensis_DSM_14823__.RAST.CDS.1330, Victivallis_vadensis_DSM_14823__.RAST.CDS.2517, Victivallis_vadensis_DSM_14823__.RAST.CDS.2657, Victivallis_vadensis_DSM_14823__.RAST.CDS.840, Victivallis_vadensis_DSM_14823__.RAST.CDS.2514, Victivallis_vadensis_DSM_14823__.RAST.CDS.2521, Victivallis_vadensis_DSM_14823__.RAST.CDS.2877